Nitrogen metabolism - Lepeophtheirus salmonis (salmon louse)
KEGG pathway lsm00910
Organism: Lepeophtheirus salmonis (salmon louse) (Eukaryotes > Animals > other Arthropods > Crustaceans)
Derived from the reference map by orthology, which does not show that the pathway is active here.
Class: Metabolism > Energy metabolism

[Reactions]
Ammonia => L-Glutamine. ATP + L-Glutamate + Ammonia <=> ADP + Orthophosphate + L-Glutamine (R00253, EC 6.3.1.2). Catalysed by glutamine synthetase: Gs2 (121125863).
L-Glutamate <=> Ammonia. L-Glutamate + NAD+ + H2O <=> 2-Oxoglutarate + Ammonia + NADH + H+ (R00243, EC 1.4.1.3). Catalysed by glutamate dehydrogenase (NAD(P)+): Gdh (121120879).
L-Glutamate <=> Ammonia. L-Glutamate + NADP+ + H2O <=> 2-Oxoglutarate + Ammonia + NADPH + H+ (R00248, EC 1.4.1.3). Catalysed by glutamate dehydrogenase (NAD(P)+): Gdh.
L-Glutamine => L-Glutamate. 2 L-Glutamate + NAD+ <=> L-Glutamine + 2-Oxoglutarate + NADH + H+ (R00093, EC 1.4.1.14). Catalysed by glutamate synthase (NADH): 121128450.
CO2 => HCO3-. HCO3- + H+ <=> CO2 + H2O (R10092, EC 4.2.1.1). Catalysed by carbonic anhydrase: 121116027, 121123219, 121123284; carbonic anhydrase: CAHbeta (121116690); carbonic anhydrase: 121128294, 121128408, 121128454; carbonic anhydrase 2: 121122347; carbonic anhydrase 4: 121123503, 121127707, 121128308, 121130240.
